Siroheme biosynthesis in Pararhizobium mangrovi

Class: Porphyrin-containing compound metabolism. Proteins placed by automatic annotation (unreviewed entries).

Sub-pathway: sirohydrochlorin from precorrin-2
Step 1 of 1: precorrin-2 dehydrogenase (EC 1.3.1.76). Genes: cobA (FJU11_03870, A0A506UBM3)
  precorrin-2 + NAD(+) = sirohydrochlorin + NADH + 2 H(+) [RHEA:15613]

Not placed at a step:
Other members. Genes: cobA (FJU11_03630, A0A506UGQ2)
